D-mannose degradation II

Organism: Lactuca sativa
Source: LettuceCyc enzyme list, placed on PMN pathways by enzyme name (computationally predicted pathway/genome database)

Identifier: PWY3O-1743
Synonyms: manoscat
Pathway class: D-Mannose-Degradation
Linked pathways: β-D-fructofuranose 6-phosphate -> glycolysis
Evidence in the reference record: computational
References: PMID 17248750

Reactions in order:
1. D-mannopyranose + ATP => D-mannopyranose 6-phosphate + ADP + H+ (EC 2.7.1.7; MANNKIN-RXN)
   no enzyme is linked to this step in the database
2. D-mannopyranose 6-phosphate <=> β-D-fructofuranose 6-phosphate (EC 5.3.1.8; MANNPISOM-RXN)
   enzyme: mannose-6-phosphate isomerase, encoded by LSAT_1_V5_GN_2_109180, LSAT_1_V5_GN_4_154001, LSAT_1_V5_GN_6_7841, LSAT_1_V5_GN_3_79700

Genes (4): LSAT_1_V5_GN_2_109180, LSAT_1_V5_GN_4_154001, LSAT_1_V5_GN_6_7841, LSAT_1_V5_GN_3_79700
